EMBL GEMs Legionella tunisiensis LegM: Glycine and Serine Metabolism
Organism: Legionella tunisiensis LegM
5 reactions and 4 genes.
The model file names no subsystems; reactions are grouped by the subsystem or pathway that their identifiers have in BiGG, VMH, KEGG or MetaCyc, so a group may be only a fragment of its pathway.

1. D-serine dehydrogenase
   NADP+ + D-Serine <-> 2-Aminomalonate semialdehyde + H+ + NADPH  (cytosol)
   Genes: WP_019217028.1

2. L-serine dehydrogenase, EC 1.1.1.276
   NADP+ + L-Serine <-> 2-Aminomalonate semialdehyde + H+ + NADPH  (cytosol)
   Genes: WP_019217028.1

3. Glycine hydroxymethyltransferase, reversible, EC 2.1.2.1
   L-Serine + 5,6,7,8-Tetrahydrofolate <-> Glycine + H2O + 5,10-Methylenetetrahydrofolate  (cytosol)
   Genes: WP_019216384.1

4. L-serine deaminase, EC 4.3.1.19
   L-Serine -> Ammonium + Pyruvate  (cytosol)
   Genes: WP_019216104.1

5. L-threonine dehydrogenase, EC 1.1.1.103
   NAD+ + L-Threonine -> L-2-Amino-3-oxobutanoate + H+ + NADH  (cytosol)
   Genes: WP_019216362.1

Genes: WP_019217028.1, WP_019216384.1, WP_019216104.1, WP_019216362.1